Organism: Daucus carota
Source: MapMan bin assignment (PLAZA 5.0)

Genes assigned to this bin (1):
- DCAR_021303

MapMan bin: Lipid metabolism > phytosterol biosynthesis > phytosterol homeostasis > regulatory protein (HISE1)
Identifier: 5.5.5.1
Parent bin: Lipid metabolism > phytosterol biosynthesis > phytosterol homeostasis
